# Ahsa1
Organism: Rattus norvegicus (translated from human by orthology)
Identifier: B0BN63

Regulation collected from pathway and interaction resources:
- Abl1 activates Ahsa1 [PhosphoSite, RLIMS-P, SIGNOR, Sparser, iPTMnet; PMID 26235616, 26693507, 29127155, 27515256]
- Binding partners, no direction known: Cftr [HINT, SPIKE; PMID 17110338, 26618866, 29924966, 17145710]